Pathway: Biosynthesis of various plant secondary metabolites - Parvicella tangerina
KEGG pathway ptan00999
Organism: Parvicella tangerina (Prokaryotes > Bacteria > Bacteroidota > Parvicella)
Projected from a reference pathway through KEGG orthologs, so not all of it need apply to this organism.
Only part of this genome's gene assignments is listed here.
Class: Metabolism > Biosynthesis of other secondary metabolites

[Reactions]
L-Methionine => S-Adenosyl-L-methionine. Orthophosphate + Diphosphate + S-Adenosyl-L-methionine <=> ATP + L-Methionine + H2O (R00177, EC 2.5.1.6). Catalysed by S-adenosylmethionine synthetase: metK (CRYO30217_01403).
